23S rRNA modification in Isoalcanivorax pacificus W11-5

Genome GCF_000299335.2 (Gammaproteobacteria); 8 of 12 orthologous groups present.

- RlmE, 23S rRNA U2552 (ribose-2'-O)-methylase RlmE/FtsJ (COG0293; EC 2.1.1.166): S7S_RS16620 (WP_008733146.1, 207 aa)
  uridine(2552) in 23S rRNA + S-adenosyl-L-methionine = 2'-O-methyluridine(2552) in 23S rRNA + S-adenosyl-L-homocysteine + H(+)
- RlmH, 23S rRNA pseudoU1915 N3-methylase RlmH (COG1576; EC 2.1.1.177): S7S_RS13735 (WP_008734148.1, 157 aa)
  pseudouridine(1915) in 23S rRNA + S-adenosyl-L-methionine = N(3)-methylpseudouridine(1915) in 23S rRNA + S-adenosyl-L-homocysteine + H(+)
- RlmJ, 23S rRNA A2030 N6-methylase RlmJ (COG2961; EC 2.1.1.266): S7S_RS09475 (WP_008735566.1, 276 aa)
  adenosine(2030) in 23S rRNA + S-adenosyl-L-methionine = N(6)-methyladenosine(2030) in 23S rRNA + S-adenosyl-L-homocysteine + H(+)
- RlmK, 23S rRNA G2069 N7-methylase RlmK or C1962 C5-methylase RlmI (COG1092; EC 2.1.1.264): S7S_RS01070 (WP_008736119.1, 401 aa), S7S_RS10280 (WP_008735250.1, 704 aa)
  guanosine(2069) in 23S rRNA + S-adenosyl-L-methionine = N(2)-methylguanosine(2069) in 23S rRNA + S-adenosyl-L-homocysteine + H(+)
- RlmL, 23S rRNA G2445 N2-methylase RlmL (COG0116; EC 2.1.1.173): S7S_RS10280 (WP_008735250.1, 704 aa)
  guanosine(2445) in 23S rRNA + S-adenosyl-L-methionine = N(2)-methylguanosine(2445) in 23S rRNA + S-adenosyl-L-homocysteine + H(+)
- RlmM, 23S rRNA C2498 (ribose-2'-O)-methylase RlmM (COG2933; EC 2.1.1.186): S7S_RS11000 (WP_008737241.1, 355 aa)
  cytidine(2498) in 23S rRNA + S-adenosyl-L-methionine = 2'-O-methylcytidine(2498) in 23S rRNA + S-adenosyl-L-homocysteine + H(+)
- RlmN, 23S rRNA A2503 and tRNA A37 adenine C2-methylase RlmN (COG0820; EC 2.1.1.192): S7S_RS03765 (WP_008738163.1, 382 aa)
  (1) adenosine(2503) in 23S rRNA + 2 reduced [2Fe-2S]-[ferredoxin] + 2 S-adenosyl-L-methionine = 2-methyladenosine(2503) in 23S rRNA + 5'-deoxyadenosine + L-methionine + 2 oxidized [2Fe-2S]-[ferredoxin] + S-adenosyl-L-homocysteine. (2) adenosine(37) in tRNA + 2 reduced [2Fe-2S]-[ferredoxin] + 2 S-adenosyl-L-methionine = 2-methyladenosine(37) in tRNA + 5'-deoxyadenosine + L-methionine + 2 oxidized [2Fe-2S]-[ferredoxin] + S-adenosyl-L-homocysteine
- RluA, 23S rRNA- or tRNA-specific pseudouridine synthase RluA (COG0564; EC 5.4.99.28;EC 5.4.99.29): S7S_RS03305 (WP_008739904.1, 323 aa), S7S_RS08420 (WP_008735988.1, 377 aa), S7S_RS09780 (WP_008735469.1, 227 aa), S7S_RS11765 (WP_008736930.1, 239 aa)
  uridine(32) in tRNA = pseudouridine(32) in tRNA; uridine(746) in 23S rRNA = pseudouridine(746) in 23S rRNA
Not found in this genome: RlmF (COG3129), RlhA (COG0826), MrnC (COG1939), YhaM (COG3481)
